Carbohydrate-active enzymes of one genome, by CAZy family (locus or protein name [GenBank protein]).
Glycoside Hydrolases (GH) in 20 proteins; GlycosylTransferases (GT) in 41 proteins; Polysaccharide Lyases (PL) in 1 proteins; Carbohydrate Esterases (CE) in 3 proteins; Carbohydrate-Binding Modules (CBM) in 4 proteins

GH3 (1): NF683_16290 (NagZ) [UTD54697.1]
GH13 (3): NF683_14485 [UTD54359.1]; NF683_14455 [UTD54353.1]; NF683_21020 [UTD55591.1]
GH20 (1): NF683_12820 [UTD54051.1]
GH23 (2): NF683_03000 (MltF) [UTD56203.1]; NF683_19770 [UTD55351.1]
GH23+CBM50 (1): NF683_16750 [UTD54781.1]
GH32 (1): NF683_14585 [UTD54379.1]
GH73 (1): NF683_07580 (FlgJ) [UTD57073.1]
GH103 (2): NF683_15670 (MltB) [UTD54579.1]; NF683_00100 [UTD55655.1]
GH104 (1): NF683_17585 [UTD54936.1]
GH186 (1): NF683_12350 [UTD53965.1]
GHnc (4): NF683_01595 [UTD55940.1]; NF683_04415 [UTD56467.1]; NF683_19240 (MltG) [UTD55252.1]; NF683_15675 [UTD54580.1]
GT1 (1): NF683_09670 [UTD57445.1]
GT2 (8): NF683_10070 [UTD57685.1]; NF683_20655 (fragment) [UTD55521.1]; NF683_10920 [UTD53689.1]; NF683_12345 (MdoH) [UTD53964.1]; NF683_07220 [UTD57011.1]; NF683_20635 [UTD55517.1]; NF683_18140 [UTD55043.1]; NF683_18125 [UTD55041.1]
GT2+GT2 (1): NF683_20645 [UTD55519.1]
GT4 (10): NF683_08365 [UTD57215.1]; NF683_21130 [UTD55612.1]; NF683_18145 [UTD55044.1]; NF683_07225 [UTD57012.1]; NF683_00300 [UTD55691.1]; NF683_12315 [UTD53960.1]; NF683_20720 [UTD55533.1]; NF683_12775 [UTD54043.1]; NF683_21160 [UTD55618.1]; NF683_17920 [UTD55001.1]
GT4+GT4 (2): NF683_21150 [UTD55616.1]; NF683_20750 [UTD55538.1]
GT4+GT4+GT4 (1): NF683_20710 [UTD55531.1]
GT9 (2): NF683_07240 [UTD57015.1]; NF683_07210 (WaaF) [UTD57009.1]
GT19 (1): NF683_09970 (LpxB) [UTD57684.1]
GT28 (1): NF683_19430 (MurG) [UTD55289.1]
GT30 (1): NF683_07250 (WaaA) [UTD57017.1]
GT32 (1): NF683_21095 [UTD55605.1]
GT41 (1): NF683_03635 [UTD56316.1]
GT51 (2): NF683_10835 [UTD53672.1]; NF683_01920 (MtgA) [UTD56002.1]
GT81 (1): NF683_21070 [UTD55600.1]
GT84+GH189+GH94 (1): NF683_01210 [UTD55866.1]
GT107+GT107 (1): NF683_20535 [UTD55498.1]
GT119 (2): NF683_15665 (RodA) [UTD54578.1]; NF683_19435 (FtsW) [UTD55290.1]
GT121 (2): NF683_18215 [UTD55058.1]; NF683_21100 [UTD55606.1]
GTnc (2): NF683_07230 [UTD57013.1]; NF683_20630 [UTD55516.1]
PLnc (1): NF683_20695 (fragment) [UTD57736.1]
CE4 (1): NF683_02560 (PuuE) [UTD56125.1]
CE9 (1): NF683_12790 (NagA) [UTD54045.1]
CE11 (1): NF683_19400 (LpxC) [UTD55284.1]
CBM50 (2): NF683_19850 [UTD55366.1]; NF683_02055 [UTD56028.1]
CBM50+CBM50 (1): NF683_17380 [UTD57719.1]

Name of this entry: Halomonas sp. MS1.